Pentose phosphate pathway in Thelohanellus kitauei

Class: Carbohydrate degradation. Proteins placed by automatic annotation (unreviewed entries).

Sub-pathway: D-ribulose 5-phosphate from D-glucose 6-phosphate (oxidative stage)
Step 2 of 3: 6-phosphogluconolactonase (EC 3.1.1.31). Genes: RF11_14687 (A0A0C2MUQ7)
  6-phospho-D-glucono-1,5-lactone + H2O = 6-phospho-D-gluconate + H(+) [RHEA:12556]
Step 3 of 3: phosphogluconate dehydrogenase (NADP(+)-dependent, decarboxylating) (EC 1.1.1.44). Genes: RF11_12196 (A0A0C2IZI6), RF11_02806 (A0A0C2JEY5), RF11_12199 (A0A0C2NAI6)
  6-phospho-D-gluconate + NADP(+) = D-ribulose 5-phosphate + CO2 + NADPH [RHEA:10116]

Not placed at a step:
Other members. Genes: RF11_06476 (A0A0C2IWR9)
